UMP biosynthesis via salvage pathway in Taeniopygia guttata

Class: Pyrimidine metabolism. Proteins placed by automatic annotation (unreviewed entries).

Sub-pathway: UMP from uridine
Step 1 of 1: uridine/cytidine kinase (EC 2.7.1.48). Genes: B5FYF5, UCK1 (A0A674GMH7), LOC100218564 (A0A674H0Y7)
  uridine + ATP = UMP + ADP + H(+) [RHEA:16825]
  cytidine + ATP = CMP + ADP + H(+) [RHEA:24674]
Step 1 of 1: uridine/cytidine kinase (EC 2.7.1.48). Genes: UCKL1 (H0Z9Y0), LOC100218564 (H0ZX68)
  cytidine + ATP = CMP + ADP + H(+) [RHEA:24674]
  uridine + ATP = UMP + ADP + H(+) [RHEA:16825]

Sub-pathway: uracil from uridine (phosphorylase route)
Step 1 of 1: uridine phosphorylase (EC 2.4.2.3); pyrimidine-nucleoside phosphorylase (EC 2.4.2.2). Genes: UPP1 (H0ZBY9), ENSTGUG00000012193.2 (H0ZPM8)
  uridine + phosphate = alpha-D-ribose 1-phosphate + uracil [RHEA:24388]
